EMBL GEMs Streptomyces scabiei 87 22: genome-scale metabolic model of Streptomyces scabiei 87 22
Built automatically with CarveMe from the RefSeq genome (Machado et al. 2018, PMID 30192979).

The model has 1996 reactions, 1343 metabolites and 1195 genes. Metabolites by compartment: cytosol 893, extracellular space 227, periplasm 223.
The model file names no subsystems; reactions are grouped by the subsystem or pathway that their identifiers have in BiGG, VMH, KEGG or MetaCyc, so a group may be only a fragment of its pathway.

Subsystems (reactions, genes):
- Exchange and demand reactions: 228, 0
- Transport, Inner Membrane: 155, 95
- Cofactor and Prosthetic Group Biosynthesis: 127, 130
- Cell Envelope Biosynthesis: 117, 61
- Alternate Carbon Metabolism: 111, 141
- Glycerophospholipid metabolism: 111, 21
- Transport: 110, 130
- Nucleotide Salvage Pathway: 109, 70
- Transport, Outer Membrane Porin: 98, 2
- Membrane Lipid Metabolism: 51, 33
- Arginine and proline metabolism: 40, 48
- Transport, extracellular: 40, 28
- Inorganic Ion Transport and Metabolism: 30, 18
- Murein Recycling: 26, 14
- Oxidative Phosphorylation: 25, 37
- Transport, Outer Membrane: 24, 2
- Reactions with no subsystem: 24, 18
- Methionine Metabolism: 22, 14
- Glycolysis / Gluconeogenesis: 22, 37
- Valine, leucine, and isoleucine metabolism: 21, 25
- Purine and Pyrimidine Biosynthesis: 21, 27
- Tyrosine, Tryptophan, and Phenylalanine Metabolism: 20, 28
- Aromatic Compounds Degradation, Toluene Pathway: 17, 8
- Histidine metabolism: 17, 22
- Carbohydrates and related molecules: 16, 11
- Pyruvate metabolism: 14, 22
- Threonine and Lysine Metabolism: 13, 24
- Murein Biosynthesis: 12, 7
- Membrane Metabolism: 12, 3
- Fatty Acid Metabolism: 12, 8
- Folate Metabolism: 12, 14
- Aromatic Compounds Degradation, B Ketoadipate pathway: 11, 13
- Citric Acid Cycle: 11, 17
- Cysteine Metabolism: 11, 20
- Vitamins and Cofactor Biosynthesis: 10, 8
- Amino acids and related molecules: 10, 7
- Glycine and Serine Metabolism: 10, 18
- Pentose phosphate pathway: 9, 11
- Aromatic Compound degradation: 8, 8
- Phosphate and sulfur: 8, 2
- Alanine and Aspartate Metabolism: 7, 13
- Nitrogen metabolism: 7, 8
- Central Metabolism: 7, 13
- Anaplerotic Reactions: 7, 8
- Tyrosine metabolism: 6, 6
- Lipids: 6, 7
- Lysine metabolism: 6, 6
- Pyrimidine metabolism: 6, 5
- Fatty acid activation: 6, 9
- Xylan Metabolism: 6, 3
- Glutamate metabolism: 6, 9
- Redox Metabolism: 5, 8
- Sulfur metabolism: 5, 4
- Polyprenyl Metabolism: 5, 2
- Glucan Metabolism: 5, 4
- NAD Metabolism: 5, 3
- Nucleotides and nucleic acids: 4, 1
- Nucleotide Metabolism: 4, 5
- TCA cycle: 4, 4
- Methylglyoxal Metabolism: 4, 8
- Glycine, serine and threonine metabolism: 4, 6
- Starch and sucrose metabolism: 4, 4
- Membrane bioenergetics: 4, 7
- Valine, leucine and isoleucine degradation: 4, 3
- Fructose and mannose metabolism: 4, 9
- Galactose metabolism: 4, 3
- Putative Transporters: 4, 2
- Glyoxylate Metabolism: 4, 3
- Glycine, serine, alanine, and threonine metabolism: 4, 6
- Lipopolysaccharide Biosynthesis / Recycling: 4, 0
- Aromatic Acid Breakdown: 3, 2
- Fatty Acid Degradation: 3, 10
- Propanoate metabolism: 3, 7
- Glycerolipid metabolism: 3, 5
- Purine metabolism: 3, 4
- Other Amino Acid Metabolism: 3, 6
- 4 hydroxyphenylacetate catabolism: 3, 5
- Glyoxylate and dicarboxylate metabolism: 3, 5
- Fatty acid synthesis: 3, 2
- Mannan Metabolism: 3, 1
- Nucleotides: 2, 3
- Purine synthesis: 2, 1
- Coenzymes and prosthetic groups: 2, 2
- Amino Acid Metabolism: 2, 3
- Butanoate metabolism: 2, 6
- Secondary transporters: 2, 0
- Riboflavin metabolism: 2, 3
- Photosynthesis: 2, 1
- Respiratory chain: 2, 3
- Energy Metabolism: 2, 3
- Channel-type facilitator: 2, 2
- Laminarine Metabolism: 2, 3
- Sugar Metabolism: 2, 2
- Biomass and maintenance functions: 2, 3
- Gluconeogenesis: 2, 3
- Respiration: 2, 2
- Cofactor Metabolism: 2, 1
- Benzoate degradation: 1, 2
- Urea cycle and metabolism of amino groups: 1, 1
- Aminosugars metabolism: 1, 1
- Transport of unknown mechanism: 1, 0
- IMP Biosynthesis: 1, 3
- Ubiquinone Biosynthesis: 1, 1
- ATP-driven transport: 1, 3
- Alternate Carbon and Nitrogen source, Amines and Polyamines Metabolism: 1, 2
- Folate biosynthesis: 1, 0
- UTP/CTP de novo Synthesis: 1, 1
- Phenylacetyl-CoA pathway: 1, 3
- Cellulose Metabolism: 1, 1
- Methane metabolism: 1, 2
- Wood Ljungadhl Pathway: 1, 1
- Iron uptake and metabolism: 1, 0
- One carbon pool by folate: 1, 2
- Calvin cycle/Pentose phosphate pathway: 1, 1
- Glutathione metabolism: 1, 2
- Terpenoid backbone biosynthesis: 1, 1
- Citrate cycle (TCA cycle): 1, 1
- Fatty acid elongation: 1, 2
- Inositol phosphate metabolism: 1, 2
- Inositol Metabolism: 1, 1
- Nicotinate and nicotinamide metabolism: 1, 1
- Other: 1, 0
- Phenylalanine metabolism: 1, 5
- CoA Biosynthesis: 1, 1
- Vitamin B6 metabolism: 1, 2
- Pyridoxine Metabolism: 1, 1
- Alternate Carbon source: 1, 0
- Alanine, aspartate and glutamate metabolism: 1, 1
- Oxidoreduction of electron transfer metabolites: 1, 1
- Lipopolysaccharide biosynthesis: 1, 1
- Cofactor and Prosthetic Group Metabolism: 1, 2
- Tryptophan metabolism: 1, 4
- UREA CYCLE: 1, 3

Biomass reaction Biomass reaction: 0.000215957 10-Formyltetrahydrofolate + 0.497466 L-Alanine + 0.000215957 S-Adenosyl-L-methionine + 0.286451 L-Arginine + 0.233442 L-Asparagine + 0.233442 L-Aspartate + 52.4155 ATP + 0.00504062 Calcium + 0.00504062 Chloride + 0.000557809 Coenzyme A + 9.68419e-05 Co2+ + 0.129292 CTP + 0.000686609 Cu2+ + 0.0886878 L-Cysteine + 0.0253397 DATP + 0.0261638 DCTP + 0.0261638 DGTP + 0.0253397 DTTP + 0.000215957 Flavin adenine dinucleotide oxidized + 0.00650293 Fe2+ + 0.00756142 Fe3+ + 0.254849 L-Glutamine + 0.254849 L-Glutamate + 0.59329 Glycine + 0.208303 GTP + 47.0666 H2O + 0.0917461 L-Histidine + 0.281354 L-Isoleucine + 0.189029 Potassium + 0.436303 L-Leucine + 0.332324 L-Lysine + 0.148832 L-Methionine + 0.00840103 Magnesium + 0.000215957 5,10-Methylenetetrahydrofolate + 0.000669178 Mn2+ + 9.68419e-05 Menaquinol 8 + 0.00177318 Nicotinamide adenine dinucleotide + 0.000432883 Nicotinamide adenine dinucleotide phosphate + 0.179414 L-Phenylalanine + 0.214074 L-Proline + 0.000215957 Pyridoxal 5'-phosphate + 0.000215957 Riboflavin + 0.208977 L-Serine + 0.004201 Sulfate + 0.000215957 5,6,7,8-Tetrahydrofolate + 0.000215957 Thiamine diphosphate + 0.245675 L-Threonine + 0.0550478 L-Tryptophan + 0.133541 L-Tyrosine + 0.0968419 Undecaprenyl-diphospho-N-acetylmuramoyl-(N-acetylglucosamine)-L-ala-D-glu-meso-2,6-diaminopimeloyl-D-ala-D-ala + 0.139553 UTP + 0.409798 L-Valine + 0.000330231 Zinc => 52.2462 ADP + 52.2462 H+ + 52.242 Phosphate + 0.749462 Diphosphate